Folate metabolism in Mycobacterium tuberculosis variant pinnipedii MP2
Subsystem of AGORA2 Mycobacterium tuberculosis variant pinnipedii MP2, a genome-scale metabolic model of Mycobacterium tuberculosis variant pinnipedii MP2, version 2.01. It holds 22 reactions and 12 genes.
Reactions are grouped by the subsystem they have in other AGORA2 strains.

1. 4-amino-4-deoxychorismate synthase, EC 2.6.1.85
   chorismate + L-glutamine -> 4-amino-4-deoxychorismate + L-glutamate  (cytoplasm)
   Genes: Mycobacterium_tuberculosis_variant_pinnipedii_MP2__.RAST.CDS.3887 or Mycobacterium_tuberculosis_variant_pinnipedii_MP2__.RAST.CDS.3887 or Mycobacterium_tuberculosis_variant_pinnipedii_MP2__.RAST.CDS.832

2. 4-aminobenzoate synthase, EC 4.1.3.38
   4-amino-4-deoxychorismate -> 4-Aminobenzoate + H+ + Pyruvate  (cytoplasm)
   Genes: Mycobacterium_tuberculosis_variant_pinnipedii_MP2__.RAST.CDS.3451

3. dihydropteroate synthase, EC 2.5.1.15
   2-Amino-4-hydroxy-6-hydroxymethyl-7,8-dihydropteridine + 4-Aminobenzoate -> Dihydropteroate + H2O  (cytoplasm)
   Genes: Mycobacterium_tuberculosis_variant_pinnipedii_MP2__.RAST.CDS.1486

4. dihydrofolate synthase, EC 6.3.2.12
   ATP + Dihydropteroate + L-glutamate -> ADP + 7,8-Dihydrofolate + H+ + phosphate  (cytoplasm)
   Genes: Mycobacterium_tuberculosis_variant_pinnipedii_MP2__.RAST.CDS.608 and Mycobacterium_tuberculosis_variant_pinnipedii_MP2__.RAST.CDS.608

5. dihydrofolate reductase, EC 1.5.1.3
   7,8-Dihydrofolate + NADP+ <-> Folate + NADPH  (cytoplasm)
   Genes: Mycobacterium_tuberculosis_variant_pinnipedii_MP2__.RAST.CDS.1330

6. Dihydrofolate Reductase, EC 1.5.1.3
   7,8-Dihydrofolate + H+ + NADPH <-> NADP+ + 5,6,7,8-Tetrahydrofolate  (cytoplasm)
   Genes: Mycobacterium_tuberculosis_variant_pinnipedii_MP2__.RAST.CDS.1330

7. TetrahydrofolateL-glutamate gamma-ligase (ADP-forming), EC 6.3.2.17
   ATP + L-glutamate + 5,6,7,8-Tetrahydrofolate -> ADP + H+ + phosphate + Tetrahydrofolyl-[Glu](2)  (cytoplasm)
   Genes: Mycobacterium_tuberculosis_variant_pinnipedii_MP2__.RAST.CDS.608 and Mycobacterium_tuberculosis_variant_pinnipedii_MP2__.RAST.CDS.608

8. dihydropteroate synthase, EC 2.5.1.15
   2-Amino-4-hydroxy-6-hydroxymethyl-7,8-dihydropteridine diphosphate + 4-Aminobenzoate -> Dihydropteroate + Diphosphate  (cytoplasm)
   Genes: Mycobacterium_tuberculosis_variant_pinnipedii_MP2__.RAST.CDS.1486

9. Folylpolyglutamate Synthetase (10Fthf), EC 6.3.2.17
   10-Formyltetrahydrofolate + ATP + 4 L-glutamate -> 10-formyltetrahydrofolate-[Glu](5) + ADP + 3 H2O + H+ + phosphate  (cytoplasm)
   Genes: Mycobacterium_tuberculosis_variant_pinnipedii_MP2__.RAST.CDS.608 and Mycobacterium_tuberculosis_variant_pinnipedii_MP2__.RAST.CDS.608

10. alkaline phosphatase (Dihydroneopterin), EC 3.1.3.1
   7,8-dihydroneopterin 3-triphosphate(4-) + 3 H2O -> Dihydroneopterin + 2 H+ + 3 phosphate  (cytoplasm)

11. dihydroneopterin aldolase, EC 4.1.2.25
   Dihydroneopterin -> 2-Amino-4-hydroxy-6-hydroxymethyl-7,8-dihydropteridine + glycolaldehyde  (cytoplasm)
   Genes: Mycobacterium_tuberculosis_variant_pinnipedii_MP2__.RAST.CDS.1485

12. 2-amino-4-hydroxy-6-hydroxymethyldihydropteridine diphosphokinase, EC 2.7.6.3
   2-Amino-4-hydroxy-6-hydroxymethyl-7,8-dihydropteridine + ATP -> 2-Amino-4-hydroxy-6-hydroxymethyl-7,8-dihydropteridine diphosphate + AMP + H+  (cytoplasm)
   Genes: Mycobacterium_tuberculosis_variant_pinnipedii_MP2__.RAST.CDS.1484

13. Meso-diaminopimelate D-dehydrogenase, EC 1.4.1.16
   meso-2,6-Diaminoheptanedioate + H2O + NADP+ <-> H+ + L-2-Amino-6-oxopimelate + NADPH + Ammonium  (cytoplasm)

14. 5-Formethyltetrahydrofolate Cyclo-Ligase, EC 6.3.3.2
   5-formyltetrahydrofolate(2-) + ATP -> ADP + 5,10-Methenyltetrahydrofolate + phosphate  (cytoplasm)
   Genes: Mycobacterium_tuberculosis_variant_pinnipedii_MP2__.RAST.CDS.816

15. Methenyltetrahydrofolate Cyclohydrolase, EC 3.5.4.9
   H2O + 5,10-Methenyltetrahydrofolate <-> 10-Formyltetrahydrofolate + H+  (cytoplasm)
   Genes: Mycobacterium_tuberculosis_variant_pinnipedii_MP2__.RAST.CDS.3022 and Mycobacterium_tuberculosis_variant_pinnipedii_MP2__.RAST.CDS.3022

16. formyltetrahydrofolate deformylase, EC 3.5.1.10
   10-Formyltetrahydrofolate + H2O -> Formate + H+ + 5,6,7,8-Tetrahydrofolate  (cytoplasm)
   Genes: Mycobacterium_tuberculosis_variant_pinnipedii_MP2__.RAST.CDS.992

17. Methylenetetrahydrofolate Dehydrogenase (NADP), EC 1.5.1.5
   5,10-Methylenetetrahydrofolate + NADP+ <-> 5,10-Methenyltetrahydrofolate + NADPH  (cytoplasm)
   Genes: Mycobacterium_tuberculosis_variant_pinnipedii_MP2__.RAST.CDS.3022 and Mycobacterium_tuberculosis_variant_pinnipedii_MP2__.RAST.CDS.3022

18. methylenetetrahydrofolate reductase NADPH2, EC 1.5.1.20
   5-Methyltetrahydrofolate + NADP+ <-> 2 H+ + 5,10-Methylenetetrahydrofolate + NADPH  (cytoplasm)

19. GTP 7, 8-8, 9-Dihydrolase, EC 3.5.4.16
   GTP + H2O -> Formamidopyrimidine nucleoside triphosphate  (cytoplasm)
   Genes: Mycobacterium_tuberculosis_variant_pinnipedii_MP2__.RAST.CDS.1487

20. Formamidopyrimidine Nucleoside Triphosphate 7, 8-8, 9-Dihydrolase, EC 3.5.4.16
   Formamidopyrimidine nucleoside triphosphate + H2O -> 2,5-Diaminopyrimidine nucleoside triphosphate + Formate + H+  (cytoplasm)
   Genes: Mycobacterium_tuberculosis_variant_pinnipedii_MP2__.RAST.CDS.1487

21. GTP 7, 8-8, 9-Dihydrolase, EC 3.5.4.16
   2,5-Diaminopyrimidine nucleoside triphosphate -> 2,5-Diamino-6-(5-triphosphoryl-3,4-trihydroxy-2-oxopentyl)- amino-4-oxopyrimidine  (cytoplasm)
   Genes: Mycobacterium_tuberculosis_variant_pinnipedii_MP2__.RAST.CDS.1487

22. 2-Amino-4-Hydroxy-6- (Erythro-1, 2, 3-Trihydroxypropyl) Dihydropteridine Triphosphate 7, 8-8, 9-Dihydrolase, EC 3.5.4.16
   7,8-dihydroneopterin 3-triphosphate(4-) + H2O -> 2,5-Diamino-6-(5-triphosphoryl-3,4-trihydroxy-2-oxopentyl)- amino-4-oxopyrimidine  (cytoplasm)
   Genes: Mycobacterium_tuberculosis_variant_pinnipedii_MP2__.RAST.CDS.1487

Genes: Mycobacterium_tuberculosis_variant_pinnipedii_MP2__.RAST.CDS.3451, Mycobacterium_tuberculosis_variant_pinnipedii_MP2__.RAST.CDS.3887, Mycobacterium_tuberculosis_variant_pinnipedii_MP2__.RAST.CDS.832, Mycobacterium_tuberculosis_variant_pinnipedii_MP2__.RAST.CDS.1330, Mycobacterium_tuberculosis_variant_pinnipedii_MP2__.RAST.CDS.608, Mycobacterium_tuberculosis_variant_pinnipedii_MP2__.RAST.CDS.1485, Mycobacterium_tuberculosis_variant_pinnipedii_MP2__.RAST.CDS.1486, Mycobacterium_tuberculosis_variant_pinnipedii_MP2__.RAST.CDS.816, Mycobacterium_tuberculosis_variant_pinnipedii_MP2__.RAST.CDS.992, Mycobacterium_tuberculosis_variant_pinnipedii_MP2__.RAST.CDS.1484, Mycobacterium_tuberculosis_variant_pinnipedii_MP2__.RAST.CDS.3022, Mycobacterium_tuberculosis_variant_pinnipedii_MP2__.RAST.CDS.1487